AMP biosynthesis via de novo pathway in Phaeomoniella chlamydospora

Class: Purine metabolism. Proteins placed by automatic annotation (unreviewed entries).

Sub-pathway: AMP from IMP
Step 1 of 2: adenylosuccinate synthase (EC 6.3.4.4). Genes: UCRPC4_g00425 (A0A0G2HJV5)
  IMP + L-aspartate + GTP = N(6)-(1,2-dicarboxyethyl)-AMP + GDP + phosphate + 2 H(+) [RHEA:15753]
Step 2 of 2: adenylosuccinate lyase (EC 4.3.2.2). Genes: UCRPC4_g02496 (A0A0G2EQI9)
  N(6)-(1,2-dicarboxyethyl)-AMP = fumarate + AMP [RHEA:16853]
  (2S)-2-[5-amino-1-(5-phospho-beta-D-ribosyl)imidazole-4-carboxamido]succinate = 5-amino-1-(5-phospho-beta-D-ribosyl)imidazole-4-carboxamide + fumarate [RHEA:23920]
